Pathway: Glutathione metabolism - Candidatus Uabimicrobium helgolandensis
KEGG pathway uhl00480
Organism: Candidatus Uabimicrobium helgolandensis (Prokaryotes > Bacteria > Planctomycetota > Uabimicrobium)
Genes are placed on KEGG's reference pathway by orthology. The organism may not use every step.
Class: Metabolism > Metabolism of other amino acids

## Reactions
* gamma-L-Glutamyl-L-cysteine => Glutathione. ATP + gamma-L-Glutamyl-L-cysteine + Glycine <=> ADP + Orthophosphate + Glutathione (R00497, EC 6.3.2.3). Catalysed by glutathione synthase: gshB (UABHE_000748).
* 5-Oxoproline => L-Glutamate. ATP + 5-Oxoproline + 2 H2O <=> ADP + Orthophosphate + L-Glutamate (R00251, EC 3.5.2.9). Catalysed by 5-oxoprolinase (ATP-hydrolysing): UABHE_002131.
* NADPH + Glutathione disulfide => NADP+ + Glutathione. 2 Glutathione + NADP+ <=> Glutathione disulfide + NADPH + H+ (R00115, EC 1.8.1.7). Catalysed by glutathione reductase (NADPH): gorA (UABHE_003653).
* Glutathione => Glutathione disulfide. Hydrogen peroxide + 2 Glutathione <=> Glutathione disulfide + 2 H2O (R00274, EC 1.11.1.9). Catalysed by glutathione peroxidase: UABHE_002133.
* Glutathione => Cys-Gly + L-Glutamate. Glutathione + H2O <=> Cys-Gly + L-Glutamate (R00494, EC 3.4.19.13). Catalysed by gamma-glutamyltranspeptidase / glutathione hydrolase: ggt (UABHE_000812).
* Cys-Gly => Glycine + L-Cysteine. Cys-Gly + H2O <=> L-Cysteine + Glycine (R00899, EC 3.4.11.1, 3.4.11.2, 3.4.13.-). Catalysed by leucyl aminopeptidase: UABHE_000350, UABHE_000753; aminopeptidase N: UABHE_006085; dipeptidase D: UABHE_004042.
* Glutathione + L-Amino acid => (5-L-Glutamyl)-L-amino acid + Cys-Gly. Glutathione + L-Amino acid <=> Cys-Gly + (5-L-Glutamyl)-L-amino acid (R01262, EC 2.3.2.2). Catalysed by gamma-glutamyltranspeptidase / glutathione hydrolase: ggt.
* RX + Glutathione => R-S-Glutathione. RX + Glutathione <=> Halide + R-S-Glutathione (R03522, EC 2.5.1.18). Catalysed by glutathione S-transferase: UABHE_000416, UABHE_002445, UABHE_003671, UABHE_004158, UABHE_004644, UABHE_005657, UABHE_005804.
* R-S-Glutathione => R-S-Cysteinylglycine + L-Glutamate. R-S-Glutathione + H2O <=> R-S-Cysteinylglycine + L-Glutamate (R03916, EC 2.3.2.2). Catalysed by gamma-glutamyltranspeptidase / glutathione hydrolase: ggt.
* R-S-Cysteinylglycine => S-Substituted L-cysteine + Glycine. R-S-Cysteinylglycine + H2O <=> S-Substituted L-cysteine + Glycine (R04951, EC 3.4.11.1, 3.4.11.2, 3.4.13.-). Catalysed by leucyl aminopeptidase: UABHE_000350, UABHE_000753; aminopeptidase N: UABHE_006085; dipeptidase D: UABHE_004042.
* Glutathione <=> Cys-Gly + 5-Oxoproline (R11861, EC 4.3.2.7). Catalysed by glutathione-specific gamma-glutamylcyclotransferase: UABHE_003914.
* Glutathione => Glutathione disulfide. 2 Glutathione + ROOH <=> Glutathione disulfide + H2O + ROH (R12578, EC 1.11.1.27). Catalysed by glutaredoxin/glutathione-dependent peroxiredoxin: UABHE_005790.
* NADP+ => NADPH. Isocitrate + NADP+ <=> 2-Oxoglutarate + CO2 + NADPH + H+ (R00267, EC 1.1.1.42). Catalysed by isocitrate dehydrogenase: UABHE_003562.
